# Lipoic acid metabolism - Corynebacterium poyangense
KEGG pathway cpoy00785
Organism: Corynebacterium poyangense (Prokaryotes > Bacteria > Actinomycetota > Corynebacterium)
Projected from a reference pathway through KEGG orthologs, so not all of it need apply to this organism.
Class: Metabolism > Metabolism of cofactors and vitamins

Pyruvate oxidation, pyruvate => acetyl-CoA (module M00307, complete in this genome):
Step 1: Pyruvate + Thiamin diphosphate => 2-(alpha-Hydroxyethyl)thiamine diphosphate. Pyruvate + Thiamin diphosphate <=> 2-(alpha-Hydroxyethyl)thiamine diphosphate + CO2 (R00014, EC 1.2.4.1). Catalysed by pyruvate dehydrogenase E1 component: aceE (GP475_08190).
Step 2: 2-(alpha-Hydroxyethyl)thiamine diphosphate + Enzyme N6-(lipoyl)lysine <=> [Dihydrolipoyllysine-residue acetyltransferase] S-acetyldihydrolipoyllysine + Thiamin diphosphate (R03270, EC 1.2.4.1). Catalysed by pyruvate dehydrogenase E1 component: aceE.
Step 3: [Dihydrolipoyllysine-residue acetyltransferase] S-acetyldihydrolipoyllysine => Acetyl-CoA + Enzyme N6-(dihydrolipoyl)lysine. Acetyl-CoA + Enzyme N6-(dihydrolipoyl)lysine <=> CoA + [Dihydrolipoyllysine-residue acetyltransferase] S-acetyldihydrolipoyllysine (R02569, EC 2.3.1.12). Catalysed by pyruvate dehydrogenase E2 component (dihydrolipoyllysine-residue acetyltransferase): sucB (GP475_08020).
Alternative to steps 1-3: Pyruvate => Acetyl-CoA. Pyruvate + CoA + NAD+ <=> Acetyl-CoA + CO2 + NADH + H+ (R00209, EC 1.2.1.104). Catalysed by pyruvate dehydrogenase E1 component: aceE; dihydrolipoyl dehydrogenase: lpdA (GP475_01760); pyruvate dehydrogenase E2 component (dihydrolipoyllysine-residue acetyltransferase): sucB.
Step 4: Enzyme N6-(dihydrolipoyl)lysine <=> Enzyme N6-(lipoyl)lysine. Enzyme N6-(dihydrolipoyl)lysine + NAD+ <=> Enzyme N6-(lipoyl)lysine + NADH + H+ (R07618, EC 1.8.1.4). Catalysed by dihydrolipoyl dehydrogenase: lpdA.

Lipoic acid biosynthesis, plants and bacteria, octanoyl-ACP => dihydrolipoyl-E2/H (module M00881, complete in this genome):
Step 1: Octanoyl-[acp] => [Lipoyl-carrier protein E2]-N6-octanoyl-L-lysine. Octanoyl-[acp] + Lipoyl-carrier protein E2 <=> [Lipoyl-carrier protein E2]-N6-octanoyl-L-lysine + Acyl-carrier protein (R12427, EC 2.3.1.181). Catalysed by lipoyl(octanoyl) transferase: lipB (GP475_08040).
Step 2: [Lipoyl-carrier protein E2]-N6-octanoyl-L-lysine => Enzyme N6-(dihydrolipoyl)lysine. [Lipoyl-carrier protein E2]-N6-octanoyl-L-lysine + [Fe-S] cluster scaffold protein carrying a [4Fe-4S]2+ cluster + 2 S-Adenosyl-L-methionine + 2 Reduced [2Fe-2S] ferredoxin + 8 H+ <=> Enzyme N6-(dihydrolipoyl)lysine + [Fe-S] cluster scaffold protein + 2 Hydrogen sulfide + 4 Fe2+ + 2 L-Methionine + 2 5'-Deoxyadenosine + 2 Oxidized [2Fe-2S] ferredoxin (R12423, EC 2.8.1.8). Catalysed by lipoyl synthase: lipA (GP475_08045).
Step 3: From the substrate of step 1: Octanoyl-[acp] => [Glycine cleavage system H]-N6-octanoyl-L-lysine. Octanoyl-[acp] + Glycine cleavage system H <=> [Glycine cleavage system H]-N6-octanoyl-L-lysine + Acyl-carrier protein (R12428, EC 2.3.1.181). Catalysed by lipoyl(octanoyl) transferase: lipB.
Step 4: [Glycine cleavage system H]-N6-octanoyl-L-lysine => Dihydrolipoylprotein. [Glycine cleavage system H]-N6-octanoyl-L-lysine + [Fe-S] cluster scaffold protein carrying a [4Fe-4S]2+ cluster + 2 S-Adenosyl-L-methionine + 2 Reduced [2Fe-2S] ferredoxin + 8 H+ <=> Dihydrolipoylprotein + [Fe-S] cluster scaffold protein + 2 Hydrogen sulfide + 4 Fe2+ + 2 L-Methionine + 2 5'-Deoxyadenosine + 2 Oxidized [2Fe-2S] ferredoxin (R12424, EC 2.8.1.8). Catalysed by lipoyl synthase: lipA.

Glycine cleavage system (module M00621, complete in this genome):
Step 1: Glycine + Lipoylprotein <=> [Protein]-S8-aminomethyldihydrolipoyllysine + CO2 (R03425, EC 1.4.4.2). Catalysed by glycine cleavage system P protein (glycine dehydrogenase): gcvP (GP475_08025).
Step 2: [Protein]-S8-aminomethyldihydrolipoyllysine + Tetrahydrofolate <=> Dihydrolipoylprotein + 5,10-Methylenetetrahydrofolate + Ammonia (R04125, EC 2.1.2.10). Catalysed by glycine cleavage system T protein (aminomethyltransferase): gcvT (GP475_08030).
Step 3: Dihydrolipoylprotein <=> Lipoylprotein. Dihydrolipoylprotein + NAD+ <=> Lipoylprotein + NADH + H+ (R03815, EC 1.8.1.4). Catalysed by dihydrolipoyl dehydrogenase: lpdA.
Step 4: From the substrate of step 2: Glycine + Tetrahydrofolate => Ammonia + 5,10-Methylenetetrahydrofolate. Glycine + Tetrahydrofolate + NAD+ <=> 5,10-Methylenetetrahydrofolate + Ammonia + CO2 + NADH + H+ (R01221, EC 1.4.1.27). Catalysed by glycine cleavage system P protein (glycine dehydrogenase): gcvP; dihydrolipoyl dehydrogenase: lpdA; glycine cleavage system T protein (aminomethyltransferase): gcvT; glycine cleavage system H protein: gcvH (GP475_08035).

Further reactions:
2-Oxoglutarate + Thiamin diphosphate => 3-Carboxy-1-hydroxypropyl-ThPP. 2-Oxoglutarate + Thiamin diphosphate <=> 3-Carboxy-1-hydroxypropyl-ThPP + CO2 (R00621, EC 1.2.4.2). Catalysed by multifunctional 2-oxoglutarate metabolism enzyme: GP475_04690.
3-Carboxy-1-hydroxypropyl-ThPP + Enzyme N6-(lipoyl)lysine <=> [Dihydrolipoyllysine-residue succinyltransferase] S-succinyldihydrolipoyllysine + Thiamin diphosphate (R03316, EC 1.2.4.2). Catalysed by multifunctional 2-oxoglutarate metabolism enzyme: GP475_04690.
[Dihydrolipoyllysine-residue succinyltransferase] S-succinyldihydrolipoyllysine => Succinyl-CoA + Enzyme N6-(dihydrolipoyl)lysine. Succinyl-CoA + Enzyme N6-(dihydrolipoyl)lysine <=> CoA + [Dihydrolipoyllysine-residue succinyltransferase] S-succinyldihydrolipoyllysine (R02570, EC 2.3.1.61). Catalysed by multifunctional 2-oxoglutarate metabolism enzyme: GP475_04690.

Modules complete in this genome:
Glycine cleavage system (M00621)
Pyruvate oxidation, pyruvate => acetyl-CoA (M00307)
Lipoic acid biosynthesis, plants and bacteria, octanoyl-ACP => dihydrolipoyl-E2/H (M00881)
